Coenzyme metabolism > tetrahydrofolate metabolism > gamma-glutamyl hydrolase (GGH)
Arabidopsis thaliana, MapMan bin assignment (PLAZA 5.0)

Identifier: 7.5.8
Parent bin: Coenzyme metabolism > tetrahydrofolate metabolism

Genes assigned to this bin (3):
- GGH3 (gamma-glutamyl hydrolase 3)
- GGH1 (gamma-glutamyl hydrolase 1)
- GGH2 (gamma-glutamyl hydrolase 2)
